FAD biosynthesis in Hathewaya proteolytica DSM 3090

Class: Cofactor biosynthesis. Proteins placed by automatic annotation (unreviewed entries).

Sub-pathway: FAD from FMN
Step 1 of 1: FAD synthase (EC 2.7.7.2); riboflavin kinase (EC 2.7.1.26). Genes: SAMN02745248_00050 (A0A1M6J525)
  FMN + ATP + H(+) = FAD + diphosphate [RHEA:17237]
  riboflavin + ATP = FMN + ADP + H(+) [RHEA:14357]
